MapMan bin: RNA processing > organelle machinery > ribonuclease activities > endoribonuclease (CSP41)
Species: Gossypium hirsutum
Database: MapMan bin assignment (PLAZA 5.0)
Identifier: 16.11.1.5
Parent bin: RNA processing > organelle machinery > ribonuclease activities

Genes assigned to this bin (4):
Gohir.D08G075700, Gohir.A08G067200, Gohir.D11G284900, Gohir.A11G274700
